Organism: Caenorhabditis elegans

Inferred computationally, by protein orthology, from the curated human pathway; names of forms and residue numbers follow that pathway's proteins.

Steps in order:

Step 1. ZNF598 and Ub:UBE2D1,2,3 bind stalled 80S ribosome
Reaction: 80S Ribosome:no-go mRNA:peptidyl-tRNA with elongating peptide + Ub:UBE2D1 + znf-598 → ZNF598:Ub:UBE2D1,2,3:80S Ribosome:mRNA:peptidyl-tRNA with nascent peptide
Takes place in: cytosol
Where:
  80S Ribosome:no-go mRNA:peptidyl-tRNA with elongating peptide = complex of peptidyl-tRNA with elongated peptide, Ghost homologue of no-go mRNA, 80S ribosome
  80S ribosome = complex of 40S ribosomal complex, 60S ribosomal complex
  40S ribosomal complex = complex of rps-24, rps-8, rps-2, rps-6, rps-15, rps-10, Ghost homologue of 18S rRNA, rps-4, rps-14, rps-28, rps-23, rps-19, rps-29, rps-26, rps-7, rps-21, rps-5, rps-12, rps-13, rps-16, rps-20, Ghost homologue of RPS27A(77-156), rps-3, rpsa-1, rps-25, rps-9, rps-3A, rps-11, rps-15a, rps-27, rps-17, rps-18, Homologues of FAU
  Homologues of FAU = any of FAU (F52C6.2), FAU (C16C8.14), FAU (C16C8.16), FAU (C16C8.4)
  60S ribosomal complex = complex of Ghost homologue of RPL40, Ghost homologue of 5.8S rRNA, rpl-38, rplp-2.1, Ghost homologue of RPL34, Ghost homologue of 28S rRNA, rpl-19, rpl-36, rpl-28, rpl-18A, rpl-6, rpl-13A, rpl-5, rpl-12, rplp-0, rpl-7, rpl-18, rpl-4, rpl-17, rpl-27, rpl-23, rpl-39, rpl-7A, rpl-26, rpl-22, rpl-11.2, rpl-31, rpl-36A, Ghost homologue of RPL41, rpl-35, rpl-13, rpl-29, rpl-3, rpl-35A, rpl-8, rpl-15, rpl-23A.2, rpl-27a, rpl-21, rpl-24, rpl-9, rpl-14, rpl-37.1, rpl-37A, rpl-30, Ghost homologue of 5S rRNA, rpl-10L, rpl-32, rplp-1, rpl-10a
  Ub:UBE2D1 = complex of Homologues of Ub-C85-UBE2D1, ubiquitin
  Homologues of Ub-C85-UBE2D1 = any of Ub-C85-UBE2D1 (let-70), Ub-C85-UBE2D1 (ubc-24)
  Ub-C85-UBE2D1 (let-70): with S-(glycyl)-L-cysteine (Cys-Gly) at 85
  Ub-C85-UBE2D1 (ubc-24): with S-(glycyl)-L-cysteine (Cys-Gly) at 85
  ubiquitin = any of UBB(1-76) (F52C6.3), UBB(77-152) (F52C6.3), UBB(153-228) (F52C6.3), Homologues of UBC(1-76), Homologues of UBC(77-152), Homologues of UBC(153-228), Homologues of UBC(229-304), Homologues of UBC(305-380), Homologues of UBC(381-456), Homologues of UBC(457-532), Homologues of UBC(533-608), Homologues of UBC(609-684)
  Homologues of UBC(1-76) = any of ubq-1, ubq-2
  Homologues of UBC(77-152) = any of ubq-1, ubq-2
  Homologues of UBC(153-228) = any of ubq-1, ubq-2
  Homologues of UBC(229-304) = any of ubq-1, ubq-2
  Homologues of UBC(305-380) = any of ubq-1, ubq-2
  Homologues of UBC(381-456) = any of ubq-1, ubq-2
  Homologues of UBC(457-532) = any of ubq-1, ubq-2
  Homologues of UBC(533-608) = any of ubq-1, ubq-2
  Homologues of UBC(609-684) = any of ubq-1, ubq-2
  ZNF598:Ub:UBE2D1,2,3:80S Ribosome:mRNA:peptidyl-tRNA with nascent peptide = complex of 80S Ribosome:no-go mRNA:peptidyl-tRNA with elongating peptide, Ub:UBE2D1, znf-598
Evidence (PubMed): 28223409, 28685749, 28132843, 30293783, 28757607, 35452614, 28715909, 28065601
Leads to: step 2

Step 2. ZNF598 K63 polyubiquitinates RPS10 (eS10) and RPS20 (uS10) of the 40S ribosomal subunit
Reaction: ZNF598:Ub:UBE2D1,2,3:80S Ribosome:mRNA:peptidyl-tRNA with nascent peptide + 8 Ub:UBE2D1 → K63polyUb-80S Ribosome:no-go mRNA:peptidyl-tRNA with elongating peptide + 9 Homologues of UBE2D1
Takes place in: cytosol
Catalyst: ZNF598:Ub:UBE2D1,2,3:80S Ribosome:mRNA:peptidyl-tRNA with nascent peptide, ubiquitin-protein transferase activity (active unit: znf-598) (EC 6.3.2.19)
Where:
  K63polyUb-80S Ribosome:no-go mRNA:peptidyl-tRNA with elongating peptide = complex of peptidyl-tRNA with elongated peptide, Ghost homologue of no-go mRNA, K63polyUb-80S ribosome
  K63polyUb-80S ribosome = complex of 60S ribosomal complex, K63polyUb-40S ribosomal subunit
  K63polyUb-40S ribosomal subunit = complex of rps-24, rps-8, rps-2, rps-6, rps-15, Ghost homologue of 18S rRNA, rps-4, rps-14, rps-28, K63polyUb-K138,K139-RPS10 (rps-10), rps-23, rps-19, rps-29, rps-26, rps-7, rps-21, rps-5, K63polyUb-K8-RPS20 (rps-20), rps-12, rps-13, rps-16, Ghost homologue of RPS27A(77-156), rps-3, rpsa-1, rps-25, rps-9, rps-3A, rps-11, rps-15a, rps-27, rps-17, rps-18, Homologues of FAU
  K63polyUb-K138,K139-RPS10 (rps-10): with ubiquitinylated lysine at 138, ubiquitinylated lysine at 139
  K63polyUb-K8-RPS20 (rps-20): with ubiquitinylated lysine at 8
  Homologues of UBE2D1 = any of let-70, ubc-24
Evidence (PubMed): 30609991, 38366554, 36302773, 28685749, 28132843, 30293783, 28757607, 28065601

Genes (84): C16C8.14, C16C8.16, C16C8.4, F52C6.2, F52C6.3, let-70, rpl-10L, rpl-10a, rpl-11.2, rpl-12, rpl-13, rpl-13A, rpl-14, rpl-15, rpl-17, rpl-18, rpl-18A, rpl-19, rpl-21, rpl-22, rpl-23, rpl-23A.2, rpl-24, rpl-26, rpl-27, rpl-27A, rpl-28, rpl-29, rpl-3, rpl-30, rpl-31, rpl-32, rpl-35, rpl-35A, rpl-36, rpl-36A, rpl-37.1, rpl-37A, rpl-38, rpl-39, rpl-4, rpl-5, rpl-6, rpl-7, rpl-7A, rpl-8, rpl-9, rplp-0, rplp-1, rplp-2.1, rps-10, rps-11, rps-12, rps-13, rps-14, rps-15, rps-15A, rps-16, rps-17, rps-18, rps-19, rps-2, rps-20, rps-21, rps-23, rps-24, rps-25, rps-26, rps-27, rps-28, rps-29, rps-3, rps-3A, rps-4, rps-5, rps-6, rps-7, rps-8, rps-9, rpsa-1, ubc-24, ubq-1, ubq-2, znf-598

Name of the pathway: ZNF598 and the Ribosome-associated Quality Trigger (RQT) complex dissociate a ribosome stalled on a no-go mRNA
Reactome R-CEL-9954716

Part of: Ribosome-associated quality control

Evidence (PubMed): 28223409, 30609991, 36302773, 38366554, 36627279, 28715909, 35180429, 28065601, 36801861, 38949989, 28685749, 28132843, 33338396, 30293783, 39661518, 32579943, 36660423, 28757607, 32610081, 32099016, 32289254